3-deoxy-D-manno-octulosonate biosynthesis in Shinella zoogloeoides

Class: Carbohydrate biosynthesis. Proteins placed by automatic annotation (unreviewed entries).

Sub-pathway: 3-deoxy-D-manno-octulosonate from D-ribulose 5-phosphate
Step 2 of 3: 3-deoxy-8-phosphooctulonate synthase (EC 2.5.1.55). Genes: kdsA (GR156_00045, A0A6N8TBR6)
  D-arabinose 5-phosphate + phosphoenolpyruvate + H2O = 3-deoxy-alpha-D-manno-2-octulosonate-8-phosphate + phosphate [RHEA:14053]
